Other Amino Acid Metabolism in Amycolatopsis methanolica 239
Subsystem of EMBL GEMs Amycolatopsis methanolica 239, a genome-scale metabolic model of Amycolatopsis methanolica 239. It holds 3 reactions and 4 genes.
The model file names no subsystems; reactions are grouped by the subsystem or pathway that their identifiers have in BiGG, VMH, KEGG or MetaCyc, so a group may be only a fragment of its pathway.

- Choline + NAD+ → Betaine aldehyde + H+ + NADH in the cytosol. Choline dehydrogenase (EC 1.1.1.1), encoded by WP_017983420.1 or WP_017987248.1.
- D-Alanine + H2O + O2 → Hydrogen peroxide + Ammonium + Pyruvate in the cytosol. D amino acid oxidase (EC 1.4.3.3), encoded by WP_017987622.1.
- L-Alanine + Reduced glutathione → Cys-Gly + 5 L Glutamyl L alanine in the cytosol. G glutamyltransferase (EC 2.3.2.2), encoded by WP_017982031.1.

Genes: WP_017983420.1, WP_017987248.1, WP_017987622.1, WP_017982031.1